GMP biosynthesis via salvage pathway in Oceanidesulfovibrio indonesiensis

Class: Purine metabolism. Proteins placed by automatic annotation (unreviewed entries).

Other members. Genes: DPQ33_00230 (A0A7M3MJP0)
